Organism: Amaranthus palmeri. Proteins placed by automatic annotation (unreviewed entries).

Sub-pathway: L-valine from pyruvate
Step 1 of 4: acetolactate synthase (EC 2.2.1.6). Genes: als (A0A221C999), ALS (A0A890DLI3)
  2 pyruvate + H(+) = (2S)-2-acetolactate + CO2 [RHEA:25249]

Pathway: L-valine biosynthesis (amino-acid biosynthesis) in Amaranthus palmeri.
